EMBL GEMs Helicobacter mustelae 12198, a genome-scale metabolic model of Helicobacter mustelae 12198: subsystems with one or two reactions
The model file names no subsystems; reactions are grouped by the subsystem or pathway that their identifiers have in BiGG, VMH, KEGG or MetaCyc, so a group may be only a fragment of its pathway.

PHAs Metabolism
1. 3 Hydroxyacyl ACPCoA Transacylase (3HAACOAT140)
   (R)-3-Hydroxytetradecanoyl-[acyl-carrier protein] + CoA ⇌ Acyl carrier protein + (R)-3-hydroxytetradecanoyl-coa  (cytosol)
2. 3R  3 Hydroxyacyl CoANADP oxidoreductase (RHACOAR140), EC 1.1.1.36
   3-Oxotetradecanoyl-CoA + H+ + NADPH ⇌ NADP+ + (R)-3-hydroxytetradecanoyl-coa  (cytosol)

Aromatic Compounds Degradation, B Ketoadipate pathway
1. 3-oxoadipate CoA-transferase (3OADPCOAT), EC 2.8.3.6
   Succinyl-CoA + 3-Oxoadipate → 3-Oxoadipyl-CoA + Succinate  (cytosol)

Benzoate degradation
1. 3-oxoadipyl-CoA thiolase (3OXCOAT), EC 2.3.1.174
   CoA + 3-Oxoadipyl-CoA → Acetyl-CoA + Succinyl-CoA  (cytosol)
   Genes: WP_041913175.1

Aminosugars metabolism
1. Phosphoacetylglucosamine mutase (ACGAMPM), EC 5.4.2.3
   N-Acetyl-D-glucosamine 6-phosphate ⇌ N-Acetyl-D-glucosamine 1-phosphate  (cytosol)

Pyruvate Met
1. Acylphosphatase (2) (ACYP_2), EC 3.6.1.7
   Acetyl phosphate + H2O → Acetate + H+ + Phosphate  (cytosol)
   Genes: WP_013022812.1

Nucleotides and nucleic acids
1. Deoxycytidine kinase (ADADir), EC 2.7.1.145, 2.7.1.213, 2.7.1.74
   ATP + Deoxycytidine → ADP + DCMP + H+  (cytosol)
2. Phosphoribosylformylglycinamidine synthase (PRFGS_1), EC 6.3.5.3
   ATP + N2-Formyl-N1-(5-phospho-D-ribosyl)glycinamide + L-Glutamine + H2O → ADP + 2-(Formamido)-N1-(5-phospho-D-ribosyl)acetamidine + L-Glutamate + 2 H+ + Phosphate  (cytosol)
   Genes: WP_013023269.1 and WP_013023270.1 and WP_041913332.1

IMP Biosynthesis
1. Phosphoribosylaminoimidazole carboxylase (AIRCr), EC 4.1.1.21
   5-amino-1-(5-phospho-D-ribosyl)imidazole + CO2 ⇌ 5-amino-1-(5-phospho-D-ribosyl)imidazole-4-carboxylate + H+  (cytosol)
   Genes: WP_013022442.1

Phenylalanine, tyrosine and tryptophan biosynthesis
1. Anthranilate synthase 2 (ANS2), EC 4.1.3.27
   Chorismate + Ammonium → Anthranilate + H+ + H2O + Pyruvate  (cytosol)
   Genes: WP_041913071.1 and WP_041913092.1

Urea cycle/amino group metabolism
1. Arginase (ARGN), EC 3.5.3.1
   L-Arginine + H2O → Ornithine + Urea  (cytosol)
   Genes: WP_013022835.1

ROS Detoxification
1. CCP, EC 1.11.1.5
   2 H+ + Hydrogen peroxide + 2 Ferrocytochrome c-553 → 2 H2O + 2 Ferricytochrome c-553  (cytosol)
   Genes: WP_013022481.1

Glycerolipid Synthesis
1. CDAPPA HP (CDAPPA_HP), EC 3.6.1.26
   H2O + CDP-Diacylglycerol Hp specific → CMP + 2 H+ + Phosphatidic acid Hp specific  (cytosol)
2. DASYN HP (DASYN_HP), EC 2.7.7.41
   CTP + H+ + Phosphatidic acid Hp specific ⇌ Diphosphate + CDP-Diacylglycerol Hp specific  (cytosol)
   Genes: WP_013023124.1

Nucleotide Metabolism
1. CMP deaminase (CMPDAi), EC 3.5.4.12
   CMP + H+ + H2O → Ammonium + UMP  (cytosol)
2. CTP synthase  NH3 (CTPS1), EC 6.3.4.2
   ATP + Ammonium + UTP → ADP + CTP + 2 H+ + Phosphate  (cytosol)
   Genes: WP_013022554.1

Aromatic Compound degradation
1. P-cresol transport vis diffusion (extra-organism to periplasm) (CREStex)
   P-Cresol [periplasm] ⇌ P-Cresol [extracellular space]
2. P-cresol methylhydroxylase (membrane bound, enzyme) (PCMEH2pp)
   H2O + P-Cresol + 2 Periplasmic cytochromes c type oxidized → 2 H+ + 4-Hydroxy-benzyl alcohol + 2 Periplasmic cytochromes c type - reduced  (periplasm)

Membrane bioenergetics
1. Menaquinol oxidase  71 protons (CYTB_B2)
   2 H+ [cytosol] + 0.5 O2 [cytosol] + Menaquinol 7 [cytosol] → H2O [cytosol] + 2 H+ [extracellular space] + Menaquinone 7 [cytosol]
2. NADH dehydrogenase  Menaquinone 7  no proton (NADH4)
   H+ + NADH + Menaquinone 7 → NAD+ + Menaquinol 7  (cytosol)
   Genes: WP_013023256.1

Purine metabolism
1. Deoxyadenosine kinase (DADNK), EC 2.7.1.76
   ATP + Deoxyadenosine → ADP + DAMP + H+  (cytosol)
2. Deoxyguanosine kinase (DGNSK), EC 2.7.1.113, 2.7.1.145, 2.7.1.74
   ATP + Deoxyguanosine → ADP + DGMP + H+  (cytosol)

Pyrimidine metabolism
1. DCTP deaminase (DCTPD2), EC 3.5.4.13
   CTP + H+ + H2O → Ammonium + UTP  (cytosol)
   Genes: WP_041913045.1

UTP/CTP de novo Synthesis
1. DHORD3, EC 1.3.3.1
   (S)-Dihydroorotate + Menaquinone 6 ⇌ Orotate + Menaquinol 6  (cytosol)
   Genes: WP_013023724.1

Fatty acid synthesis
1. Fatty acid biosynthesis (n-C18:1) (FASC181ACP)
   2 H+ + Malonyl-[acyl-carrier protein] + NADPH + Palmitoyl-ACP (n-C16:0ACP) → Acyl carrier protein + CO2 + H2O + NADP+ + Cis-octadec-11-enoyl-[acyl-carrier protein] (n-C18:1)  (cytosol)

Fructose and mannose metabolism
1. D Fructose 1 phosphate D glyceraldehyde 3 phosphate lyase (FBA2), EC 4.1.2.13
   D-Fructose 1-phosphate ⇌ Dihydroxyacetone phosphate + D-Glyceraldehyde  (cytosol)
   Genes: WP_013023340.1

Energy Metabolism
1. Flavodoxin : nadp reductase (FLNDPR2r)
   2 Flavodoxin reduced + H+ + NADH + 2 NADP+ ⇌ 2 Flavodoxin semi oxidized + NAD+ + 2 NADPH  (cytosol)
2. NAD:FAD oxidoreductase (NADFADOR)
   FADH2 + 2 NAD+ + Ferredoxin (reduced form 4:2) ⇌ FAD + 2 NADH + Ferredoxin (oxidized form 4:2)  (cytosol)

TCA cycle
1. FRD5, EC 1.3.99.1
   Fumarate + Menaquinol 6 → Succinate + Menaquinone 6  (cytosol)
   Genes: WP_013023707.1 and WP_013023708.1 and WP_013023709.1
2. MDH4, EC 1.1.99.16
   L-Malate + Menaquinone 6 → Oxaloacetate + Menaquinol 6  (cytosol)
   Genes: WP_013023056.1

Membrane Metabolism
1. GGLUCT2
   5 L Glutamyl L alanine → L-Alanine + 5-Oxoproline  (cytosol)

Glyoxylate and dicarboxylate metabolism
1. Glycolate oxidase (GLYCTO1), EC 1.1.3.15
   Glycolate + O2 → Glyoxylate + Hydrogen peroxide  (cytosol)
   Genes: WP_013022638.1
2. Serine-glyoxilate aminotransferase (SPT_syn), EC 2.6.1.45
   Glyoxylate + L-Serine ⇌ Glycine + Hydroxypyruvate  (cytosol)
   Genes: WP_013022513.1

Methylglyoxal Metabolism
1. Hydroxyacylglutathione hydrolase (GLYOX), EC 3.1.2.6
   H2O + (R)-S-Lactoylglutathione → Reduced glutathione + H+ + D-Lactate  (cytosol)
   Genes: WP_013022899.1
2. Methylglyoxal synthase (MGSA), EC 4.2.3.3
   Dihydroxyacetone phosphate → Methylglyoxal + Phosphate  (cytosol)
   Genes: none (spontaneous)

Calvin cycle/Pentose phosphate pathway
1. Glyoxalase I; Ni-dependent (GLYOX_1), EC 4.4.1.5
   (R)-S-Lactoylglutathione ⇌ Reduced glutathione + Methylglyoxal  (cytosol)

Other Amino Acid Metabolism
1. G glutamyltransferase (GTMLT), EC 2.3.2.2
   L-Alanine + Reduced glutathione → Cys-Gly + 5 L Glutamyl L alanine  (cytosol)
   Genes: WP_013023133.1

Butanoate metabolism
1. HCO3 equilibration reaction (HCO3E), EC 4.2.1.1
   CO2 + H2O ⇌ H+ + Bicarbonate  (cytosol)
   Genes: WP_013022518.1 or WP_081441274.1 (can also be spontaneous)

Carbohydrates and related molecules
1. Inositol catabolic reactions  lumped (INSCR)
   ATP + 2-Inosose → ADP + Dihydroxyacetone phosphate + 2 H+ + Malonate semialdehyde  (cytosol)

Polyprenyl Metabolism
1. 2C-methyl-D-erythritol 2,4 cyclodiphosphate dehydratase (MECDPDH)
   2-C-methyl-D-erythritol 2,4-cyclodiphosphate + H+ → 1-hydroxy-2-methyl-2-(E)-butenyl 4-diphosphate + H2O  (cytosol)
   Genes: WP_013023239.1

Biomass and maintenance functions
1. Nucleoside-triphosphatase (ATP) (NTP1), EC 3.6.4.9
   ATP + H2O → ADP + H+ + Phosphate  (cytosol)
   Genes: WP_013022998.1 or WP_081441278.1
2. ATP maintenance requirement (ATPM), EC 3.6.1.15, 3.6.1.3, 3.6.1.5
   ATP + H2O → ADP + H+ + Phosphate  (cytosol)
   Genes: none (spontaneous)

Nitrite metabolism
1. NTRARz
   Nitrate + Reduced thioredoxin → H2O + Nitrite + Oxidized thioredoxin  (cytosol)
   Genes: WP_013022686.1

Glutathione metabolism
1. 5-Oxoproline amidohydrolase (ATP-hydrolysing) (ir) (OPAH), EC 3.5.2.9
   ATP + 2 H2O + 5-Oxoproline → ADP + L-Glutamate + H+ + Phosphate  (cytosol)
   Genes: WP_013022848.1 or WP_013022850.1

Glycolysis
1. PDH2
   CoA + FMN + H+ + Pyruvate → Acetyl-CoA + CO2 + Reduced FMN  (cytosol)
   Genes: WP_013022885.1 and WP_013022886.1 and WP_013022887.1 and WP_013022888.1

Fatty Acid Metabolism
1. PLIPA1E180, EC 3.1.1.32
   H2O + Phosphatidylethanolamine (dioctadecanoyl, n-C18:0) → 2-Acyl-sn-glycero-3-phosphoethanolamine (n-C18:0) + H+ + Octadecanoate (n-C18:0)  (cytosol)

Respiration
1. Polyphosphate kinase (PPK2r)
   ATP + Diphosphate → ADP + Inorganic triphosphate  (cytosol)
   Genes: WP_041913048.1

Nucleotides
1. Sulfate adenylyltransferase (SADT), EC 2.7.7.4
   ATP + H+ + Sulfate → Adenosine 5'-phosphosulfate + Diphosphate  (cytosol)
   Genes: WP_013023671.1

Alanine, aspartate and glutamate metabolism
1. Serine-pyruvate aminotransferase (SPTc), EC 2.6.1.51
   Pyruvate + L-Serine ⇌ L-Alanine + Hydroxypyruvate  (cytosol)
   Genes: WP_013022513.1

FUM transport
1. Succinate:fumarate antiporter (SUCFUMt)
   Succinate [cytosol] + Fumarate [extracellular space] ⇌ Fumarate [cytosol] + Succinate [extracellular space]

Phosphate and sulfur
1. Sulfite reductase  NADPH2 (SULR_1), EC 1.8.1.2
   4 H+ + 3 NADPH + Sulfite → 3 H2O + Hydrogen sulfide + 3 NADP+  (cytosol)

Glycine, serine, alanine, and threonine metabolism
1. L-allo-Threonine Aldolase (THRA2i), EC 4.1.2.5
   L-Allo-threonine → Acetaldehyde + Glycine  (cytosol)

Nucleotide interconversion
1. TMDSf, EC 2.1.1.45
   DUMP + Reduced FMN + 5,10-Methylenetetrahydrofolate → DTMP + FMN + 5,6,7,8-Tetrahydrofolate  (cytosol)
   Genes: WP_013023704.1

Aminosugar metabolism
1. UDP-N-acetyl-D-glucosamine 2-epimerase (Hydrolysis) (UAG2EMA), EC 5.1.3.7
   H2O + UDP-N-acetyl-D-glucosamine → N-Acetyl-D-mannosamine + H+ + UDP  (cytosol)
   Genes: WP_013023005.1 or WP_081441311.1

UREA CYCLE
1. Urease (UREA), EC 3.5.1.5
   2 H+ + H2O + Urea → CO2 + 2 Ammonium  (cytosol)
   Genes: WP_013022659.1 and WP_013022660.1 and WP_013022663.1 and WP_013022664.1 and WP_013022665.1 and WP_081441273.1